IMP biosynthesis via de novo pathway in Rhizobium azibense

Class: Purine metabolism. Proteins placed by automatic annotation (unreviewed entries).

Sub-pathway: IMP from 5-formamido-1-(5-phospho-D-ribosyl)imidazole-4-carboxamide
Step 1 of 1: IMP cyclohydrolase (EC 3.5.4.10); phosphoribosylaminoimidazolecarboxamide formyltransferase (EC 2.1.2.3). Genes: purH (EV130_10777, A0A4R3QNK7)
  IMP + H2O = 5-formamido-1-(5-phospho-D-ribosyl)imidazole-4-carboxamide [RHEA:18445]
  (6R)-10-formyltetrahydrofolate + 5-amino-1-(5-phospho-beta-D-ribosyl)imidazole-4-carboxamide = 5-formamido-1-(5-phospho-D-ribosyl)imidazole-4-carboxamide + (6S)-5,6,7,8-tetrahydrofolate [RHEA:22192]

Sub-pathway: N(1)-(5-phospho-D-ribosyl)glycinamide from 5-phospho-alpha-D-ribose 1-diphosphate
Step 1 of 2: amidophosphoribosyltransferase (EC 2.4.2.14). Genes: purF (EV130_10891, A0A4R3QPC8)
  5-phospho-beta-D-ribosylamine + L-glutamate + diphosphate = 5-phospho-alpha-D-ribose 1-diphosphate + L-glutamine + H2O [RHEA:14905]
Step 2 of 2: phosphoribosylamine--glycine ligase (EC 6.3.4.13). Genes: purD (EV130_103275, A0A4R3QZ63)
  5-phospho-beta-D-ribosylamine + glycine + ATP = N(1)-(5-phospho-beta-D-ribosyl)glycinamide + ADP + phosphate + H(+) [RHEA:17453]

Sub-pathway: N(2)-formyl-N(1)-(5-phospho-D-ribosyl)glycinamide from N(1)-(5-phospho-D-ribosyl)glycinamide (10-formyl THF route)
Step 1 of 1: phosphoribosylglycinamide formyltransferase 1 (EC 2.1.2.2). Genes: purN (EV130_108137, A0A4V2VB01)
  N(1)-(5-phospho-beta-D-ribosyl)glycinamide + (6R)-10-formyltetrahydrofolate = N(2)-formyl-N(1)-(5-phospho-beta-D-ribosyl)glycinamide + (6S)-5,6,7,8-tetrahydrofolate + H(+) [RHEA:15053]

Sub-pathway: 5-amino-1-(5-phospho-D-ribosyl)imidazole from N(2)-formyl-N(1)-(5-phospho-D-ribosyl)glycinamide
Step 1 of 2: phosphoribosylformylglycinamidine synthase (EC 6.3.5.3). Genes: purL (EV130_11628, A0A4R3Q879), purS (EV130_11634, A0A4R3RC68)
  N(2)-formyl-N(1)-(5-phospho-beta-D-ribosyl)glycinamide + L-glutamine + ATP + H2O = 2-formamido-N(1)-(5-O-phospho-beta-D-ribosyl)acetamidine + L-glutamate + ADP + phosphate + H(+) [RHEA:17129]
Step 1 of 2: phosphoribosylformylglycinamidine synthase (EC 6.3.5.3); glutaminase (EC 3.5.1.2). Genes: purQ (EV130_11632, A0A4R3QA31)
  N(2)-formyl-N(1)-(5-phospho-beta-D-ribosyl)glycinamide + L-glutamine + ATP + H2O = 2-formamido-N(1)-(5-O-phospho-beta-D-ribosyl)acetamidine + L-glutamate + ADP + phosphate + H(+) [RHEA:17129]
  L-glutamine + H2O = L-glutamate + NH4(+) [RHEA:15889]
Step 2 of 2: phosphoribosylformylglycinamidine cyclo-ligase (EC 6.3.3.1). Genes: purM (EV130_108138, A0A4R3QWN2)
  2-formamido-N(1)-(5-O-phospho-beta-D-ribosyl)acetamidine + ATP = 5-amino-1-(5-phospho-beta-D-ribosyl)imidazole + ADP + phosphate + H(+) [RHEA:23032]

Sub-pathway: 5-amino-1-(5-phospho-D-ribosyl)imidazole-4-carboxylate from 5-amino-1-(5-phospho-D-ribosyl)imidazole (N5-CAIR route)
Step 1 of 2: 5-(carboxyamino)imidazole ribonucleotide synthase (EC 6.3.4.18). Genes: purK (EV130_109188, A0A4R3QMG1)
  5-amino-1-(5-phospho-beta-D-ribosyl)imidazole + hydrogencarbonate + ATP = 5-carboxyamino-1-(5-phospho-D-ribosyl)imidazole + ADP + phosphate + 2 H(+) [RHEA:19317]
Step 2 of 2: 5-(carboxyamino)imidazole ribonucleotide mutase (EC 5.4.99.18). Genes: purE (EV130_109189, A0A4R3RP18)
  5-carboxyamino-1-(5-phospho-D-ribosyl)imidazole + H(+) = 5-amino-1-(5-phospho-D-ribosyl)imidazole-4-carboxylate [RHEA:13193]

Sub-pathway: 5-amino-1-(5-phospho-D-ribosyl)imidazole-4-carboxamide from 5-amino-1-(5-phospho-D-ribosyl)imidazole-4-carboxylate
Step 1 of 2: phosphoribosylaminoimidazolesuccinocarboxamide synthase (EC 6.3.2.6). Genes: purC (EV130_11635, A0A4R3QAH0), purC (EV130_109316, A0A4R3QN50)
  5-amino-1-(5-phospho-D-ribosyl)imidazole-4-carboxylate + L-aspartate + ATP = (2S)-2-[5-amino-1-(5-phospho-beta-D-ribosyl)imidazole-4-carboxamido]succinate + ADP + phosphate + 2 H(+) [RHEA:22628]
Step 2 of 2: adenylosuccinate lyase (EC 4.3.2.2). Genes: EV130_11639 (A0A4R3RB65)
  N(6)-(1,2-dicarboxyethyl)-AMP = fumarate + AMP [RHEA:16853]
  (2S)-2-[5-amino-1-(5-phospho-beta-D-ribosyl)imidazole-4-carboxamido]succinate = 5-amino-1-(5-phospho-beta-D-ribosyl)imidazole-4-carboxamide + fumarate [RHEA:23920]

Sub-pathway: formate from 10-formyl-5,6,7,8-tetrahydrofolate
Step 1 of 1: formyltetrahydrofolate deformylase (EC 3.5.1.10). Genes: purU (EV130_101702, A0A4R3RIE7), purU (EV130_104399, A0A4V2VBZ6)
  (6R)-10-formyltetrahydrofolate + H2O = (6S)-5,6,7,8-tetrahydrofolate + formate + H(+) [RHEA:19833]
